Lipoprotein biosynthesis (N-acyl transfer) in Oxalicibacterium solurbis

Class: Protein modification. Proteins placed by automatic annotation (unreviewed entries).

Member: apolipoprotein N-acyltransferase (EC 2.3.1.269). Genes: cutE (GCM10011430_26850, A0A8J3B0K1)
  N-terminal S-1,2-diacyl-sn-glyceryl-L-cysteinyl-[lipoprotein] + a glycerophospholipid = N-acyl-S-1,2-diacyl-sn-glyceryl-L-cysteinyl-[lipoprotein] + a 2-acyl-sn-glycero-3-phospholipid + H(+) [RHEA:48228]
